A KEGG organism pathway
Organism: Staphylococcus saprophyticus (Prokaryotes > Bacteria > Bacilli > Staphylococcus)
Genes are placed on KEGG's reference pathway by orthology. The organism may not use every step.

## Reaction sequence 1
(1) beta-D-Glucose 6-phosphate => D-Glucono-1,5-lactone 6-phosphate. beta-D-Glucose 6-phosphate + NADP+ <=> D-Glucono-1,5-lactone 6-phosphate + NADPH + H+ (R02736, EC 1.1.1.363, 1.1.1.49). Catalysed by glucose-6-phosphate 1-dehydrogenase: SSP1248. Alternatively: beta-D-Glucose 6-phosphate + NAD+ <=> D-Glucono-1,5-lactone 6-phosphate + NADH + H+ (R10907, EC 1.1.1.363). Catalysed by glucose-6-phosphate 1-dehydrogenase: SSP1248.
(2) D-Glucono-1,5-lactone 6-phosphate => 6-Phospho-D-gluconate. D-Glucono-1,5-lactone 6-phosphate + H2O <=> 6-Phospho-D-gluconate (R02035, EC 3.1.1.31). Catalysed by 6-phosphogluconolactonase: SSP0869.
(3) 6-Phospho-D-gluconate => D-Ribulose 5-phosphate. 6-Phospho-D-gluconate + NADP+ <=> D-Ribulose 5-phosphate + CO2 + NADPH + H+ (R01528, EC 1.1.1.44). Catalysed by 6-phosphogluconate dehydrogenase: SSP1244. Alternatively: 6-Phospho-D-gluconate + NAD+ <=> D-Ribulose 5-phosphate + CO2 + NADH + H+ (R10221, EC 1.1.1.343). Catalysed by 6-phosphogluconate dehydrogenase: SSP1244.
(4) D-Ribulose 5-phosphate <=> D-Xylulose 5-phosphate (R01529, EC 5.1.3.1). Catalysed by ribulose-phosphate 3-epimerase: SSP1550.
(5) From the product of step 3: D-Ribulose 5-phosphate <=> D-Ribose 5-phosphate. D-Ribose 5-phosphate <=> D-Ribulose 5-phosphate (R01056, EC 5.3.1.6). Catalysed by ribose 5-phosphate isomerase A: SSP0568; ribose 5-phosphate isomerase B: SSP0527.
(6) D-Ribose 5-phosphate + D-Xylulose 5-phosphate <=> Sedoheptulose 7-phosphate + D-Glyceraldehyde 3-phosphate. Sedoheptulose 7-phosphate + D-Glyceraldehyde 3-phosphate <=> D-Ribose 5-phosphate + D-Xylulose 5-phosphate (R01641, EC 2.2.1.1). Catalysed by transketolase: SSP1416.
(7) Sedoheptulose 7-phosphate + D-Glyceraldehyde 3-phosphate <=> D-Erythrose 4-phosphate + D-Fructose 6-phosphate (R08575, EC 2.2.1.2). Catalysed by transaldolase: SSP0982.
(8) D-Erythrose 4-phosphate + D-Xylulose 5-phosphate <=> D-Fructose 6-phosphate + D-Glyceraldehyde 3-phosphate. D-Fructose 6-phosphate + D-Glyceraldehyde 3-phosphate <=> D-Erythrose 4-phosphate + D-Xylulose 5-phosphate (R01067, EC 2.2.1.1). Catalysed by transketolase: SSP1416.
(9) D-Fructose 6-phosphate <=> alpha-D-Glucose 6-phosphate. alpha-D-Glucose 6-phosphate <=> D-Fructose 6-phosphate (R13199, EC 5.3.1.9). Catalysed by glucose-6-phosphate isomerase: SSP1813.
(10) alpha-D-Glucose 6-phosphate <=> beta-D-Glucose 6-phosphate (R02739, EC 5.3.1.9). Catalysed by glucose-6-phosphate isomerase: SSP1813.

## Reaction sequence 2
(1) D-Ribulose 5-phosphate + Formaldehyde <=> D-arabino-Hex-3-ulose 6-phosphate (R05338, EC 4.1.2.43). Catalysed by 3-hexulose-6-phosphate synthase: SSP1619, SSP1626, SSP2148.
(2) D-arabino-Hex-3-ulose 6-phosphate <=> D-Fructose 6-phosphate (R05339, EC 5.3.1.27). Catalysed by 6-phospho-3-hexuloisomerase: SSP1618, SSP2147.
(3) D-Fructose 6-phosphate => D-Fructose 1,6-bisphosphate. ATP + D-Fructose 6-phosphate <=> ADP + D-Fructose 1,6-bisphosphate (R00756, EC 2.7.1.11). Catalysed by 6-phosphofructokinase 1: SSP1068.
(4) D-Fructose 1,6-bisphosphate <=> D-Glyceraldehyde 3-phosphate. D-Fructose 1,6-bisphosphate <=> Glycerone phosphate + D-Glyceraldehyde 3-phosphate (R01068, EC 4.1.2.13). Catalysed by fructose-bisphosphate aldolase, class I: SSP0191; fructose-bisphosphate aldolase, class II: SSP0759.

## Further reactions
* 2-Dehydro-3-deoxy-6-phospho-D-gluconate <=> D-Glyceraldehyde 3-phosphate + Pyruvate (R05605, EC 4.1.2.14). Catalysed by 2-dehydro-3-deoxyphosphogluconate aldolase / (4S)-4-hydroxy-2-oxoglutarate aldolase: SSP2183.
* D-Ribose 5-phosphate <=> 5-Phospho-alpha-D-ribose 1-diphosphate. ATP + D-Ribose 5-phosphate <=> AMP + 5-Phospho-alpha-D-ribose 1-diphosphate (R01049, EC 2.7.6.1). Catalysed by ribose-phosphate pyrophosphokinase: SSP2256.
* D-Fructose 1,6-bisphosphate => D-Fructose 6-phosphate. D-Fructose 1,6-bisphosphate + H2O <=> D-Fructose 6-phosphate + Orthophosphate (R00762, EC 3.1.3.11). Catalysed by fructose-1,6-bisphosphatase III: SSP0398.
* alpha-D-Glucose 6-phosphate <=> beta-D-Fructose 6-phosphate (R02740, EC 5.3.1.9). Catalysed by glucose-6-phosphate isomerase: SSP1813.
* D-Gluconic acid => 6-Phospho-D-gluconate. ATP + D-Gluconic acid <=> ADP + 6-Phospho-D-gluconate (R01737, EC 2.7.1.12). Catalysed by gluconokinase: SSP0411.
* D-Ribose <=> D-Ribose 5-phosphate. ATP + D-Ribose <=> ADP + D-Ribose 5-phosphate (R01051, EC 2.7.1.15). Catalysed by ribokinase: SSP0744.
* alpha-D-Ribose 1-phosphate <=> D-Ribose 5-phosphate (R01057, EC 5.4.2.2, 5.4.2.7). Catalysed by phosphoglucomutase: SSP1737; phosphopentomutase: SSP0749.
* beta-D-Glucose <=> D-Glucono-1,5-lactone. beta-D-Glucose + NAD+ <=> D-Glucono-1,5-lactone + NADH + H+ (R01520, EC 1.1.1.47). Catalysed by glucose 1-dehydrogenase: SSP0656.
* beta-D-Glucose <=> D-Glucono-1,5-lactone. beta-D-Glucose + NADP+ <=> D-Glucono-1,5-lactone + NADPH + H+ (R01521, EC 1.1.1.47). Catalysed by glucose 1-dehydrogenase: SSP0656.
* 2-Deoxy-D-ribose 1-phosphate <=> 2-Deoxy-D-ribose 5-phosphate (R02749, EC 5.4.2.7). Catalysed by phosphopentomutase: SSP0749.
* 2-Deoxy-D-ribose 5-phosphate <=> D-Glyceraldehyde 3-phosphate. 2-Deoxy-D-ribose 5-phosphate <=> D-Glyceraldehyde 3-phosphate + Acetaldehyde (R01066, EC 4.1.2.4). Catalysed by deoxyribose-phosphate aldolase: SSP0747.
* Deoxyribose <=> 2-Deoxy-D-ribose 5-phosphate. 2-Deoxy-D-ribose 5-phosphate + ADP <=> Deoxyribose + ATP (R02750, EC 2.7.1.15). Catalysed by ribokinase: SSP0744.

The pathway described above: Pentose phosphate pathway - Staphylococcus saprophyticus
KEGG pathway ssp00030
Class: Metabolism > Carbohydrate metabolism

## Modules complete in this genome
* Formaldehyde assimilation, ribulose monophosphate pathway (M00345)
* Pentose phosphate pathway (Pentose phosphate cycle) (M00004)
* PRPP biosynthesis, ribose-5P => PRPP (M00005)
* Pentose phosphate pathway, oxidative phase, glucose-6P => ribulose-5P (M00006)
* Pentose phosphate pathway, non-oxidative phase, fructose-6P => ribose-5P (M00007)
* Pentose phosphate pathway, archaea, fructose-6P => ribose-5P (M00580)
